Fatty acid beta-oxidation in Halalkalicoccus paucihalophilus

Class: Lipid metabolism. Proteins placed by automatic annotation (unreviewed entries).

Other members. Genes: HAPAU_18120 (A0A151AGK6), HAPAU_00430 (A0A151AIZ2)
